Purine nucleoside salvage in Clostridium amylolyticum

Class: Purine metabolism. Proteins placed by automatic annotation (unreviewed entries).

Member: purine-nucleoside phosphorylase (EC 2.4.2.1). Genes: SAMN05444401_3347 (A0A1M6KFS7), SAMN05444401_3348 (A0A1M6KG39)
  a purine 2'-deoxy-D-ribonucleoside + phosphate = a purine nucleobase + 2-deoxy-alpha-D-ribose 1-phosphate [RHEA:36431]
